A KEGG organism pathway
Organism: Kovacikia minuta (Prokaryotes > Bacteria > Cyanobacteriota > Kovacikia)
Genes are placed on KEGG's reference pathway by orthology. The organism may not use every step.

Reactions
  Formamide => Ammonia. Formamide + H2O <=> Formate + Ammonia (R00524, EC 3.5.1.49). Catalysed by formamidase: K9N68_32995, K9N68_13525.
  alpha-Aminopropiononitrile => Alanine. alpha-Aminopropiononitrile + 2 H2O <=> Alanine + Ammonia (R03542, EC 3.5.5.1). Catalysed by nitrilase: K9N68_02565.
  gamma-Amino-gamma-cyanobutanoate => Glutamate. gamma-Amino-gamma-cyanobutanoate + 2 H2O <=> Glutamate + Ammonia (R01887, EC 3.5.5.1). Catalysed by nitrilase: K9N68_02565.
  L-Asparagine => L-Aspartate. L-Asparagine + H2O <=> L-Aspartate + Ammonia (R00485, EC 3.5.1.1). Catalysed by L-asparaginase: K9N68_19450; L-asparaginase / beta-aspartyl-peptidase: K9N68_14185.
  3-Cyano-L-alanine => gamma-Glutamyl-beta-cyanoalanine. 3-Cyano-L-alanine + L-Glutamate <=> gamma-Glutamyl-beta-cyanoalanine + H2O (R03970, EC 2.3.2.2). Catalysed by gamma-glutamyltranspeptidase / glutathione hydrolase: ggt (K9N68_20430).
  3-Aminopropiononitrile => gamma-Glutamyl-beta-aminopropiononitrile. 3-Aminopropiononitrile + L-Glutamate <=> gamma-Glutamyl-beta-aminopropiononitrile + H2O (R03971, EC 2.3.2.2). Catalysed by gamma-glutamyltranspeptidase / glutathione hydrolase: ggt.
  Dhurrin => (S)-4-Hydroxymandelonitrile. Dhurrin + H2O <=> (S)-4-Hydroxymandelonitrile + beta-D-Glucose (R10035, EC 3.2.1.21). Catalysed by beta-glucosidase: K9N68_02460; beta-glucosidase: K9N68_28815.
  Glycine <=> L-Serine. 5,10-Methylenetetrahydrofolate + Glycine + H2O <=> Tetrahydrofolate + L-Serine (R00945, EC 2.1.2.1). Catalysed by glycine hydroxymethyltransferase: K9N68_27860.
  Prunasin => Mandelonitrile. Prunasin + H2O <=> Mandelonitrile + D-Glucose (R02558, EC 3.2.1.21). Catalysed by beta-glucosidase: K9N68_02460; beta-glucosidase: K9N68_28815.
  Amygdalin => Prunasin. Prunasin + D-Glucose <=> Amygdalin + H2O (R02985, EC 3.2.1.21). Catalysed by beta-glucosidase: K9N68_02460; beta-glucosidase: K9N68_28815.
  Lotaustralin => (2R)-2-Hydroxy-2-methylbutanenitrile. Lotaustralin + H2O <=> (2R)-2-Hydroxy-2-methylbutanenitrile + beta-D-Glucose (R10039, EC 3.2.1.21). Catalysed by beta-glucosidase: K9N68_02460; beta-glucosidase: K9N68_28815.
  Linamarin => Acetone cyanohydrin. Linamarin + H2O <=> Acetone cyanohydrin + beta-D-Glucose (R10040, EC 3.2.1.21). Catalysed by beta-glucosidase: K9N68_02460; beta-glucosidase: K9N68_28815.

This pathway is Cyanoamino acid metabolism - Kovacikia minuta.
KEGG pathway kov00460
Class: Metabolism > Metabolism of other amino acids
